702969.3 (emmamglass/ProbioticsAndWomensHealth): genome-scale metabolic model of Corynebacterium gottingense
File 702969.3.sbml in the GitHub repository emmamglass/ProbioticsAndWomensHealth.

The model has 1017 reactions, 1122 metabolites and 731 genes. Metabolites by compartment: cytosol 1074, extracellular 48.
The model file names no subsystems; reactions are grouped by the subsystem or pathway that their identifiers have in BiGG, VMH, KEGG or MetaCyc, so a group may be only a fragment of its pathway.

Subsystems (reactions, genes):
- Reactions with no subsystem: 93, 86
- Purine metabolism: 68, 83
- Pyrimidine metabolism: 56, 45
- Exchange and demand reactions: 49, 0
- Transport: 40, 0
- Glycolysis / Gluconeogenesis: 25, 39
- Arginine and proline metabolism: 23, 25
- Glycine, serine and threonine metabolism: 22, 26
- Ubiquinone and other terpenoid-quinone biosynthesis: 22, 17
- Cysteine and methionine metabolism: 21, 20
- Metabolism of xenobiotics by cytochrome P450: 20, 7
- Porphyrin and chlorophyll metabolism: 19, 29
- Phenylalanine, tyrosine and tryptophan biosynthesis: 18, 22
- Valine, leucine and isoleucine biosynthesis: 17, 9
- Histidine metabolism: 17, 19
- Pentose phosphate pathway: 16, 19
- Alanine, aspartate and glutamate metabolism: 16, 23
- Terpenoid backbone biosynthesis: 16, 11
- One carbon pool by folate: 15, 14
- Fatty acid elongation: 15, 5
- Glycerophospholipid metabolism: 14, 15
- Starch and sucrose metabolism: 14, 16
- Folate biosynthesis: 13, 18
- Nicotinate and nicotinamide metabolism: 13, 21
- Pantothenate and CoA biosynthesis: 13, 10
- Citrate cycle (TCA cycle): 12, 13
- Amino sugar and nucleotide sugar metabolism: 12, 9
- Fructose and mannose metabolism: 12, 14
- Fatty acid biosynthesis: 10, 11
- Lysine biosynthesis: 10, 20
- Biosynthesis of unsaturated fatty acids: 10, 1
- Pyruvate metabolism: 9, 14
- Valine, leucine and isoleucine degradation: 9, 10
- Tyrosine metabolism: 9, 9
- Methane metabolism: 9, 9
- Tryptophan metabolism: 9, 9
- Selenocompound metabolism: 8, 21
- Limonene and pinene degradation: 8, 5
- Peptidoglycan biosynthesis: 8, 10
- Phenylalanine metabolism: 8, 13
- Thiamine metabolism: 8, 9
- Glycerolipid metabolism: 8, 16
- Galactose metabolism: 8, 10
- Glyoxylate and dicarboxylate metabolism: 7, 20
- Propanoate metabolism: 7, 8
- Riboflavin metabolism: 7, 9
- Nitrogen metabolism: 7, 12
- Steroid biosynthesis: 7, 1
- Drug metabolism - other enzymes: 7, 9
- Biotin metabolism: 7, 8
- Vitamin B6 metabolism: 7, 6
- Fatty Acid Degradation: 6, 12
- Sulfur metabolism: 6, 11
- Chloroalkane and chloroalkene degradation: 6, 11
- Glucosinolate biosynthesis: 6, 1
- Streptomycin biosynthesis: 5, 8
- Glutathione metabolism: 5, 6
- D-Glutamine and D-glutamate metabolism: 4, 7
- Drug metabolism - cytochrome P450: 4, 7
- Arachidonic acid metabolism: 4, 1
- Pentose and glucuronate interconversions: 3, 3
- Butanoate metabolism: 3, 2
- Benzoate degradation: 3, 4
- Caprolactam degradation: 3, 3
- Lysine degradation: 3, 4
- beta-Alanine metabolism: 3, 5
- Cyanoamino acid metabolism: 3, 3
- Carotenoid biosynthesis: 3, 1
- Lipopolysaccharide biosynthesis: 3, 3
- Aminobenzoate degradation: 3, 4
- phytyl diphosphate biosynthesis: 3, 1
- Synthesis and degradation of ketone bodies: 2, 2
- Inositol phosphate metabolism: 2, 2
- Naphthalene degradation: 2, 6
- Carbon fixation in photosynthetic organisms: 2, 3
- D-Alanine metabolism: 2, 3
- Penicillin and cephalosporin biosynthesis: 2, 2
- Aminoacyl-tRNA biosynthesis: 2, 3
- molybdenum cofactor biosynthesis: 2, 9
- Bisphenol degradation: 2, 1
- Ether lipid metabolism: 2, 2
- Taurine and hypotaurine metabolism: 2, 2
- capsaicin biosynthesis: 2, 0
- fatty acid beta-oxidation II (peroxisome): 1, 1
- Phosphonate and phosphinate metabolism: 1, 1
- cyanate degradation: 1, 4
- superpathway of cytosolic glycolysis (plants), pyruvate dehydrogenase and TCA cycle: 1, 6
- Retinol metabolism: 1, 6
- N-Glycan biosynthesis: 1, 7
- Biosynthesis of siderophore group nonribosomal peptides: 1, 1
- superpathway of seleno-compound metabolism: 1, 1
- Biosynthesis of ansamycins: 1, 2
- pyruvate fermentation to acetate and lactate I: 1, 5
- Butirosin and neomycin biosynthesis: 1, 2
- Ascorbate and aldarate metabolism: 1, 1
- Phenylpropanoid biosynthesis: 1, 2
- Sphingolipid metabolism: 1, 1
- Steroid hormone biosynthesis: 1, 1
- Styrene degradation: 1, 2
- methanol oxidation to carbon dioxide: 1, 2
- unsaturated, even numbered fatty acid beta-oxidation: 1, 2
- enterobacterial common antigen biosynthesis: 1, 1
- Lipoic acid metabolism: 1, 1
- Geraniol degradation: 1, 1
- Steroid degradation: 1, 1
- Carbon fixation pathways in prokaryotes: 1, 1
- citrate lyase activation: 1, 1
- glycerol degradation V: 1, 1
- nitrate reduction I (denitrification): 1, 0
- rubber biosynthesis: 1, 0
- poly(ribitol phosphate) wall teichoic acid biosynthesis I (B. subtilis): 1, 0
- iron reduction and absorption: 1, 0
- L-methionine biosynthesis IV (archaea): 1, 0
- Monoterpenoid biosynthesis: 1, 0
- 4-aminophenol degradation: 1, 0
- nitrogen fixation I (ferredoxin): 1, 0
- L-lysine biosynthesis I: 1, 0
- mevalonate pathway II (archaea): 1, 0
- hydrogen production I: 1, 0

Biomass reaction Biomass Reaction: 0.4 Protein biosynthesis + 0.15 RNA transcription + 0.05 DNA replication + 0.05 Lipid + 0.2 Cell Wall polymer + 0.2 Cofactor Pool + 20 H2O + 20 ATP => Biomass + 20 ADP + 20 Phosphate